L-methionine biosynthesis via de novo pathway in Pedobacter hartonius

Class: Amino-acid biosynthesis. Proteins placed by automatic annotation (unreviewed entries).

Sub-pathway: L-homoserine from L-aspartate
Step 1 of 3: aspartate kinase (EC 2.7.2.4). Genes: SAMN05443550_10469 (A0A1H4CIZ9), SAMN05443550_104369 (A0A1H4D9A4)
  L-aspartate + ATP = 4-phospho-L-aspartate + ADP [RHEA:23776]
Step 1 of 3: aspartate kinase (EC 2.7.2.4); homoserine dehydrogenase (EC 1.1.1.3). Genes: SAMN05443550_10659 (A0A1H4EMJ6)
  L-aspartate + ATP = 4-phospho-L-aspartate + ADP [RHEA:23776]
  L-homoserine + NAD(+) = L-aspartate 4-semialdehyde + NADH + H(+) [RHEA:15757]
  L-homoserine + NADP(+) = L-aspartate 4-semialdehyde + NADPH + H(+) [RHEA:15761]
Step 2 of 3: aspartate-semialdehyde dehydrogenase (EC 1.2.1.11). Genes: asd (SAMN05443550_106187, A0A1H4EXH1)
  L-aspartate 4-semialdehyde + phosphate + NADP(+) = 4-phospho-L-aspartate + NADPH + H(+) [RHEA:24284]
Step 3 of 3: homoserine dehydrogenase (EC 1.1.1.3). Genes: SAMN05443550_112159 (A0A1H4H121)
  L-homoserine + NADP(+) = L-aspartate 4-semialdehyde + NADPH + H(+) [RHEA:15761]

Sub-pathway: L-methionine from L-homocysteine (MetE route)
Step 1 of 1: 5-methyltetrahydropteroyltriglutamate--homocysteine S-methyltransferase (EC 2.1.1.14). Genes: metE (SAMN05443550_10339, A0A1H4AMW0)
  5-methyltetrahydropteroyltri-L-glutamate + L-homocysteine = tetrahydropteroyltri-L-glutamate + L-methionine [RHEA:21196]

Sub-pathway: L-methionine from L-homocysteine (MetH route)
Step 1 of 1: methionine synthase (EC 2.1.1.13). Genes: SAMN05443550_10664 (A0A1H4EQB8)
  (6S)-5-methyl-5,6,7,8-tetrahydrofolate + L-homocysteine = (6S)-5,6,7,8-tetrahydrofolate + L-methionine [RHEA:11172]

Sub-pathway: O-acetyl-L-homoserine from L-homoserine
Step 1 of 1: homoserine O-acetyltransferase (EC 2.3.1.31). Genes: metXA (SAMN05443550_112158, A0A1H4H0T6)
  L-homoserine + acetyl-CoA = O-acetyl-L-homoserine + CoA [RHEA:13701]
